Protoporphyrin-IX biosynthesis in Breoghania corrubedonensis

Class: Porphyrin-containing compound metabolism. Proteins placed by automatic annotation (unreviewed entries).

Sub-pathway: 5-aminolevulinate from glycine
Step 1 of 1: 5-aminolevulinate synthase (EC 2.3.1.37). Genes: C8N35_101118 (A0A2T5VEC1)
  succinyl-CoA + glycine + H(+) = 5-aminolevulinate + CO2 + CoA [RHEA:12921]

Sub-pathway: coproporphyrinogen-III from 5-aminolevulinate
Step 1 of 4: porphobilinogen synthase (EC 4.2.1.24). Genes: C8N35_10218 (A0A2T5VC29)
  2 5-aminolevulinate = porphobilinogen + 2 H2O + H(+) [RHEA:24064]
Step 2 of 4: hydroxymethylbilane synthase (EC 2.5.1.61). Genes: hemC (C8N35_1011415, A0A2T5VHY0)
  4 porphobilinogen + H2O = hydroxymethylbilane + 4 NH4(+) [RHEA:13185]
Step 3 of 4: uroporphyrinogen-III synthase (EC 4.2.1.75). Genes: C8N35_1011414 (A0A2T5VHX5)
  hydroxymethylbilane = uroporphyrinogen III + H2O [RHEA:18965]
Step 4 of 4: uroporphyrinogen decarboxylase (EC 4.1.1.37). Genes: hemE (C8N35_1011312, A0A2T5VHN3)
  uroporphyrinogen III + 4 H(+) = coproporphyrinogen III + 4 CO2 [RHEA:19865]

Sub-pathway: protoporphyrinogen-IX from coproporphyrinogen-III (AdoMet route)
Step 1 of 1: coproporphyrinogen dehydrogenase (EC 1.3.98.3). Genes: C8N35_101127 (A0A2T5VEA7)
  coproporphyrinogen III + 2 S-adenosyl-L-methionine = protoporphyrinogen IX + 2 5'-deoxyadenosine + 2 L-methionine + 2 CO2 [RHEA:15425]

Sub-pathway: protoporphyrinogen-IX from coproporphyrinogen-III (O2 route)
Step 1 of 1: coproporphyrinogen oxidase (EC 1.3.3.3). Genes: hemF (C8N35_11312, A0A2T5UU01)
  coproporphyrinogen III + O2 + 2 H(+) = protoporphyrinogen IX + 2 CO2 + 2 H2O [RHEA:18257]

Sub-pathway: protoporphyrin-IX from protoporphyrinogen-IX
Step 1 of 1. Genes: C8N35_1011313 (A0A2T5VHM9)
  protoporphyrinogen IX + 3 A = protoporphyrin IX + 3 AH2 [RHEA:62000]
